One subsystem of EMBL GEMs Clostridium tetanomorphum DSM 665, a genome-scale metabolic model of Clostridium tetanomorphum DSM 665: 3 reactions and 4 genes.
The model file names no subsystems; reactions are grouped by the subsystem or pathway that their identifiers have in BiGG, VMH, KEGG or MetaCyc, so a group may be only a fragment of its pathway.

1. Alcohol dehydrogenase  glycerol  NADP, EC 1.1.1.72
   D-Glyceraldehyde + H+ + NADPH -> Glycerol + NADP+  (cytosol)
   Genes: WP_035145333.1

2. Dihydroxyacetone kinase, EC 2.7.1.29
   ATP + Dihydroxyacetone -> ADP + Dihydroxyacetone phosphate + H+  (cytosol)
   Genes: WP_035144735.1 or WP_035150827.1

3. D-Glyceraldehyde dehydrogenase, EC 1.2.1.3
   D-Glyceraldehyde + H2O + NAD+ -> (R)-Glycerate + 2 H+ + NADH  (cytosol)
   Genes: WP_035145283.1

Subsystem: Glycerolipid metabolism